Pathway: Biosynthesis of various plant secondary metabolites - Comamonas squillarum
KEGG pathway csqu00999
Organism: Comamonas squillarum (Prokaryotes > Bacteria > Betaproteobacteria > Comamonas)
The steps and any description are KEGG's general ones. This genome's genes are matched to them by orthology.
Only part of this genome's gene assignments is listed here.
Class: Metabolism > Biosynthesis of other secondary metabolites

[Reactions]
  L-Methionine => S-Adenosyl-L-methionine. Orthophosphate + Diphosphate + S-Adenosyl-L-methionine <=> ATP + L-Methionine + H2O (R00177, EC 2.5.1.6). Catalysed by S-adenosylmethionine synthetase: metK (N4T19_12185).
  3-Dehydroshikimate => 3,5-Dehydroshikimate. 3-Dehydroshikimate + NADP+ <=> 3,5-Dehydroshikimate + NADPH + H+ (R12885, EC 1.1.1.25). Catalysed by shikimate dehydrogenase: aroE (N4T19_12320).
